Organism: Oryza brachyantha
Source: MapMan bin assignment (PLAZA 5.0)

Genes assigned to this bin (1):
- OB03G25850

MapMan bin: Coenzyme metabolism > chlorophyll metabolism > chlorophyll biosynthesis > Mg-protoporphyrin IX monomethylester cyclase complex > scaffolding component LCAA
Identifier: 7.13.1.3.2
Parent bin: Coenzyme metabolism > chlorophyll metabolism > chlorophyll biosynthesis > Mg-protoporphyrin IX monomethylester cyclase complex
